Dimethylallyl diphosphate biosynthesis in Elstera litoralis

Class: Isoprenoid biosynthesis. Proteins placed by automatic annotation (unreviewed entries).

Sub-pathway: dimethylallyl diphosphate from (2E)-4-hydroxy-3-methylbutenyl diphosphate
Step 1 of 1: 4-hydroxy-3-methylbut-2-enyl diphosphate reductase (EC 1.17.7.4). Genes: ispH (VZ95_11180, A0A0F3ISE3)
  dimethylallyl diphosphate + 2 oxidized [2Fe-2S]-[ferredoxin] + H2O = (2E)-4-hydroxy-3-methylbut-2-enyl diphosphate + 2 reduced [2Fe-2S]-[ferredoxin] + 2 H(+) [RHEA:24825]
  isopentenyl diphosphate + 2 oxidized [2Fe-2S]-[ferredoxin] + H2O = (2E)-4-hydroxy-3-methylbut-2-enyl diphosphate + 2 reduced [2Fe-2S]-[ferredoxin] + 2 H(+) [RHEA:24488]
